Organism: Zea mays
Source: MapMan bin assignment (MapMan store resource 537)

Component (2):
- LOC100285133 (double-strand break repair protein MRE11)
- Zm00001d049475

Component (1):
LOC103653563

Component (1):
LOC100501841

MapMan bin: Cell division > meiotic recombination > meiotic double strand break processing > MRE11-RAD50-NBS1 (MRN) complex
Identifier: 13.3.3.1
Parent bin: Cell division > meiotic recombination > meiotic double strand break processing
Child terms with annotated genes: Cell division > meiotic recombination > meiotic double strand break processing > MRE11-RAD50-NBS1 (MRN) complex > component MRE11 (2); Cell division > meiotic recombination > meiotic double strand break processing > MRE11-RAD50-NBS1 (MRN) complex > component RAD50 (1); Cell division > meiotic recombination > meiotic double strand break processing > MRE11-RAD50-NBS1 (MRN) complex > component NBS1 (1)
